Selenocysteinyl-tRNA(Sec) biosynthesis in Aeromonas lusitana

Class: Aminoacyl-tRNA biosynthesis. Proteins placed by automatic annotation (unreviewed entries).

Sub-pathway: L-seryl-tRNA(Sec) from L-serine and tRNA(Sec)
Step 1 of 1: serine--tRNA ligase (EC 6.1.1.11). Genes: serS (CUC44_03035, A0A2M8HEC2)
  tRNA(Ser) + L-serine + ATP = L-seryl-tRNA(Ser) + AMP + diphosphate + H(+) [RHEA:12292]
  tRNA(Sec) + L-serine + ATP = L-seryl-tRNA(Sec) + AMP + diphosphate + H(+) [RHEA:42580]

Sub-pathway: selenocysteinyl-tRNA(Sec) from L-seryl-tRNA(Sec) (bacterial route)
Step 1 of 1: L-seryl-tRNA(Sec) selenium transferase (EC 2.9.1.1). Genes: selA (CUC44_20450, A0A2M8H429)
  L-seryl-tRNA(Sec) + selenophosphate + H(+) = L-selenocysteinyl-tRNA(Sec) + phosphate [RHEA:22728]
